Hydrogen sulfide biosynthesis in Azorhizobium caulinodans ORS 571

Class: Sulfur metabolism. Proteins placed by automatic annotation (unreviewed entries).

Sub-pathway: sulfite from sulfate
Step 1 of 3: sulfate adenylyltransferase (EC 2.7.7.4); adenylyl-sulfate kinase (EC 2.7.1.25). Genes: cysC (AZC_0928, A8HUB9)
  sulfate + ATP + H(+) = adenosine 5'-phosphosulfate + diphosphate [RHEA:18133]
  adenosine 5'-phosphosulfate + ATP = 3'-phosphoadenylyl sulfate + ADP + H(+) [RHEA:24152]
